# Bacillus sp. S3

Carbohydrate-active enzymes of this genome, by CAZy family (locus or protein name [GenBank protein]).
Taxonomy ID: 486398
Lineage: cellular organisms; Bacteria; Bacillati; Bacillota; Bacilli; Caryophanales; Bacillaceae; Bacillus; unclassified Bacillus (in: firmicutes)
Glycoside Hydrolases (GH) in 73 proteins; GlycosylTransferases (GT) in 42 proteins; Polysaccharide Lyases (PL) in 1 proteins; Carbohydrate Esterases (CE) in 11 proteins; Carbohydrate-Binding Modules (CBM) in 33 proteins

GH1
  FAY30_23810 [QCJ44668.1]
  FAY30_22425 [QCJ44445.1]
GH2
  FAY30_03335 (EbgA) [QCJ41019.1]
  FAY30_02010 [QCJ40778.1]
  FAY30_22830 [QCJ44518.1]
  FAY30_22410 (EbgA) [QCJ44442.1]
  FAY30_26785 [QCJ45546.1]
  FAY30_21650 [QCJ44301.1]
  FAY30_26915 [QCJ45567.1]
GH2+CBM71+CBM71
  FAY30_21970 [QCJ44357.1]
GH3
  FAY30_01810 [QCJ40743.1]
  FAY30_21010 [QCJ44185.1]
  FAY30_23285 (NagZ) [QCJ44577.1]
GH4
  FAY30_23820 [QCJ44670.1]
  FAY30_23865 [QCJ44678.1]
  FAY30_26880 [QCJ45562.1]
GH13
  FAY30_01780 [QCJ40737.1]
  FAY30_05380 [QCJ41372.1]
  FAY30_07435 [QCJ41730.1]
  FAY30_12735 (TreC) [QCJ42705.1]
GH16
  FAY30_02200 [QCJ40812.1]
GH18
  FAY30_13035 [QCJ42761.1]
  FAY30_24575 [QCJ45370.1]
  FAY30_13195 [QCJ42788.1]
GH20
  FAY30_01695 [QCJ40720.1]
  FAY30_22465 [QCJ44453.1]
GH23
  FAY30_02125 [QCJ40799.1]
GH29
  FAY30_26860 [QCJ45607.1]
  FAY30_26815 [QCJ45552.1]
GH31
  FAY30_02175 [QCJ40808.1]
GH32
  FAY30_05305 [QCJ41359.1]
GH35
  FAY30_26700 [QCJ45529.1]
  FAY30_21985 [QCJ44360.1]
GH36
  FAY30_03260 [QCJ41006.1]
GH38
  FAY30_22480 [QCJ45333.1]
  FAY30_21690 [QCJ44308.1]
  FAY30_22460 [QCJ44452.1]
GH43
  FAY30_02040 [QCJ40782.1]
GH43+CBM6+CBM6+CBM6+CBM6+CBM66
  FAY30_02035 [QCJ45062.1]
GH73
  FAY30_20815 [QCJ44149.1]
  FAY30_20790 [QCJ44145.1]
  FAY30_10995 [QCJ45175.1]
GH84
  FAY30_22500 [QCJ44458.1]
  FAY30_21975 [QCJ44358.1]
  FAY30_22485 [QCJ44456.1]
  FAY30_23745 [QCJ44657.1]
GH84+CBM32
  FAY30_22505 [QCJ44459.1]
GH84+CBM32+CBM32+CBM32
  FAY30_03760 [QCJ41081.1]
GH95
  FAY30_26780 [QCJ45545.1]
  FAY30_26730 [QCJ45535.1]
GH101
  FAY30_22180 [QCJ44398.1]
GH105
  FAY30_24065 [QCJ44712.1]
GH110
  FAY30_26790 [QCJ45547.1]
GH112
  FAY30_22185 (GnpA) [QCJ44399.1]
GH123
  FAY30_21655 [QCJ44302.1]
  FAY30_26890 [QCJ45563.1]
GH125
  FAY30_21715 [QCJ44311.1]
  FAY30_22475 [QCJ44455.1]
GH170
  FAY30_21245 [QCJ44228.1]
  FAY30_23815 [QCJ44669.1]
GH171
  FAY30_21005 [QCJ44184.1]
GHnc
  FAY30_03235 [QCJ41002.1]
  FAY30_26530 [QCJ45498.1]
  FAY30_21860 [QCJ44336.1]
GT1
  FAY30_02420 [QCJ40852.1]
GT2
  FAY30_06340 [QCJ41551.1]
  FAY30_06345 [QCJ41552.1]
  FAY30_03155 [QCJ40986.1]
  FAY30_06810 [QCJ41613.1]
  FAY30_24360 [QCJ44763.1]
  FAY30_19600 [QCJ43929.1]
  FAY30_24475 [QCJ44785.1]
  FAY30_22455 [QCJ44451.1]
  FAY30_20740 [QCJ45309.1]
  FAY30_19430 [QCJ43897.1]
  FAY30_20760 [QCJ44142.1]
  FAY30_24355 [QCJ44762.1]
  FAY30_16465 [QCJ45260.1]
GT4
  FAY30_20715 [QCJ44135.1]
  FAY30_11240 [QCJ42440.1]
  FAY30_15875 (BshA) [QCJ43259.1]
  FAY30_17020 [QCJ43472.1]
  FAY30_24345 [QCJ44760.1]
  FAY30_24485 [QCJ44787.1]
  FAY30_19395 [QCJ43890.1]
  FAY30_19445 [QCJ45292.1]
  FAY30_25555 (fragment) [QCJ44977.1]
  FAY30_24490 [QCJ44788.1]
GT5
  FAY30_18980 (GlgA) [QCJ43839.1]
GT26
  FAY30_20720 [QCJ44136.1]
GT28
  FAY30_08725 (MurG) [QCJ41972.1]
  FAY30_26160 [QCJ45433.1]
  FAY30_20515 [QCJ44098.1]
GT35
  FAY30_18975 [QCJ43838.1]
GT51
  FAY30_06995 [QCJ45130.1]
  FAY30_18535 [QCJ43754.1]
  FAY30_25180 [QCJ45381.1]
  FAY30_15805 [QCJ43246.1]
  FAY30_10730 [QCJ42345.1]
GT119
  FAY30_19970 [QCJ43997.1]
  FAY30_01395 [QCJ40677.1]
  FAY30_08720 (SpovE) [QCJ41971.1]
  FAY30_08490 [QCJ41927.1]
GT121
  FAY30_19450 [QCJ43900.1]
GTnc
  FAY30_03180 (PseG) [QCJ40991.1]
  FAY30_24370 [QCJ44764.1]
PL9
  FAY30_24085 [QCJ44716.1]
CE4
  FAY30_06090 (PdaA) [QCJ41503.1]
  FAY30_00880 (PdaB) [QCJ40593.1]
  FAY30_09280 [QCJ42078.1]
  FAY30_03435 [QCJ45078.1]
  FAY30_24220 [QCJ45364.1]
  FAY30_18720 [QCJ43789.1]
  FAY30_01305 [QCJ45054.1]
CE9
  FAY30_06605 (NagA) [QCJ41582.1]
  FAY30_22220 (NagA) [QCJ44406.1]
CE12
  FAY30_11425 [QCJ45180.1]
CE14
  FAY30_15880 (Bshb1) [QCJ43260.1]
CBM32
  FAY30_12150 (fragment) [QCJ42599.1]
CBM32+CBM32+GH20+CBM32
  FAY30_23170 [QCJ44555.1]
CBM32+GH136+CBM32
  FAY30_01690 [QCJ40719.1]
CBM32+GH85
  FAY30_22495 [QCJ45334.1]
  FAY30_22490 [QCJ44457.1]
CBM48+GH13
  FAY30_18995 (GlgB) [QCJ43842.1]
CBM50
  FAY30_05930 (SafA) [QCJ41473.1]
  FAY30_17730 (SafA) [QCJ43605.1]
  FAY30_12415 [QCJ42647.1]
  FAY30_16145 [QCJ43309.1]
  FAY30_25760 [QCJ45014.1]
  FAY30_16175 [QCJ43315.1]
  FAY30_19335 [QCJ43879.1]
  FAY30_14030 [QCJ45219.1]
  FAY30_17920 (SpoviD) [QCJ43642.1]
CBM50+CBM50
  FAY30_14845 [QCJ43071.1]
  FAY30_25615 [QCJ44989.1]
  FAY30_22585 [QCJ44475.1]
  FAY30_00805 [QCJ45048.1]
  FAY30_12745 [QCJ42707.1]
  FAY30_16970 [QCJ43463.1]
CBM50+CBM50+CBM50
  FAY30_21500 [QCJ44274.1]
CBM50+CBM50+CBM50+CBM50
  FAY30_24510 [QCJ44792.1]
CBM50+CBM50+CBM50+GH18
  FAY30_03775 [QCJ41084.1]
CBM50+CBM50+GH18
  FAY30_00100 [QCJ40456.1]
  FAY30_14290 [QCJ42987.1]
CBM68+CBM48+GH13
  FAY30_18650 (PulA) [QCJ43775.1]